Ligand: ADGRB1
Organism: Gallus gallus

Receptors in cell-cell communication lists:
1. RTN4R: listed by ConnectomeDB2025; inferred from the human pair; PMID 30477585
2. RTN4RL1: listed by ConnectomeDB2025; inferred from the human pair; PMID 30477585
3. RTN4RL2: listed by ConnectomeDB2025; inferred from the human pair; PMID 30477585